One subsystem of EMBL GEMs Aquamicrobium aerolatum DSM 21857, a genome-scale metabolic model of Aquamicrobium aerolatum DSM 21857: 29 reactions and 24 genes.
The model file names no subsystems; reactions are grouped by the subsystem or pathway that their identifiers have in BiGG, VMH, KEGG or MetaCyc, so a group may be only a fragment of its pathway.

1. Murein D,D-endopeptidase (murein5px4p) (periplasm)
   H2O + Two disacharide linked murein units, pentapeptide crosslinked tetrapeptide (A2pm->D-ala) (middle of chain) -> Two linked disacharide pentapeptide and tetrapeptide murein units (uncrosslinked, middle of chain)  (periplasm)
   Genes: WP_091522005.1

2. Murein D,D-endopeptidase (murein4px4px4p) (periplasm)
   H2O + Three disacharide linked murein units (tetrapeptide crosslinked tetrapeptide (A2pm->D-ala) & tetrapeptide corsslinked tetrapeptide (A2pm->D-ala)) (middle of chain) -> Three disacharide linked murein units (tetrapeptide crosslinked tetrapeptide (A2pm->D-ala), one uncrosslinked tetrapaptide) (middle of chain)  (periplasm)
   Genes: WP_091522005.1

3. Murein lytic transglycosylase (murein4px4p4p) (periplasm)
   Three disacharide linked murein units (tetrapeptide crosslinked tetrapeptide (A2pm->D-ala), one uncrosslinked tetrapaptide) (middle of chain) -> N-Acetyl-D-glucosamine(anhydrous)N-Acetylmuramyl-tetrapeptide + Two disacharide linked murein units, tetrapeptide corsslinked tetrapeptide (A2pm->D-ala) (middle of chain)  (periplasm)
   Genes: WP_091517354.1 or WP_091521374.1 or WP_091521398.1 or WP_091521527.1 or WP_091521931.1

4. N-Acetyl-D-glucosamine(anhydrous)N-Acetylmuramyl-tetrapeptide amidase (periplasm)
   N-Acetyl-D-glucosamine(anhydrous)N-Acetylmuramyl-tetrapeptide + H2O -> L-alanine-D-glutamate-meso-2,6-diaminoheptanedioate-D-alanine + N-Acetyl-D-glucosamine(anhydrous)N-Acetylmuramic acid  (periplasm)
   Genes: WP_091519882.1

5. Tetrapeptide (LalaDgluMdapDala) transport via ABC system (periplasm)
   ATP [cytosol] + H2O [cytosol] + L-alanine-D-glutamate-meso-2,6-diaminoheptanedioate-D-alanine [periplasm] -> L-alanine-D-glutamate-meso-2,6-diaminoheptanedioate-D-alanine [cytosol] + ADP [cytosol] + H+ [cytosol] + Phosphate [cytosol]
   Genes: WP_091523904.1 and WP_091524272.1 and WP_091524274.1 and WP_091524339.1 and WP_091524693.1

6. Tetrapeptide L,D-carboxypeptidase
   L-alanine-D-glutamate-meso-2,6-diaminoheptanedioate-D-alanine + H2O -> L-alanine-D-glutamate-meso-2,6-diaminoheptanedioate + D-Alanine  (cytosol)

7. L-alanyl-gamma-D-glutamyl-meso-diaminopimelate hydrolase
   L-alanine-D-glutamate-meso-2,6-diaminoheptanedioate + H2O -> Meso-2,6-Diaminoheptanedioate + L-alanine-D-glutamate  (cytosol)

8. L-alanyl-gamma-glutamate epimerase, EC 5.1.1.20
   L-alanine-D-glutamate <-> L-alanine-L-glutamate  (cytosol)
   Genes: WP_091519879.1

9. L-alanyl-gamma-L-glutamate peptidase, EC 3.4.13.18
   L-alanine-L-glutamate + H2O -> L-Alanine + L-Glutamate  (cytosol)

10. UDP-N-acetylmuramate:L-alanyl-gamma-D-glutamyl-meso-diaminopimelate ligase
   L-alanine-D-glutamate-meso-2,6-diaminoheptanedioate + ATP + UDP-N-acetylmuramate -> ADP + H+ + Phosphate + UDP-N-acetylmuramoyl-L-alanyl-D-gamma-glutamyl-meso-2,6-diaminopimelate  (cytosol)

11. GlcNAc-anhMurNAc transport in via proton symport (periplasm)
   N-Acetyl-D-glucosamine(anhydrous)N-Acetylmuramic acid [periplasm] + H+ [periplasm] -> N-Acetyl-D-glucosamine(anhydrous)N-Acetylmuramic acid [cytosol] + H+ [cytosol]

12. N-Acetyl-D-glucosamine(anhydrous)N-Acetylmuramyl beta -1,4-N-acetylglucosaminidase
   N-Acetyl-D-glucosamine(anhydrous)N-Acetylmuramic acid + H2O -> N-Acetyl-D-glucosamine + 1,6-anhydrous-N-Acetylmuramate  (cytosol)
   Genes: WP_091522360.1

13. N-acetylglucosamine kinase, EC 2.7.1.59
   N-Acetyl-D-glucosamine + ATP -> N-Acetyl-D-glucosamine 6-phosphate + ADP + H+  (cytosol)

14. 1,6-anhydrous-N-Acetylmuramate kinase
   1,6-anhydrous-N-Acetylmuramate + ATP + H2O -> N-acetylmuramate 6-phosphate + ADP + H+  (cytosol)
   Genes: WP_091519964.1

15. GlcNAc-anhMurNAc tetrapeptide transport in via proton symport (periplasm)
   N-Acetyl-D-glucosamine(anhydrous)N-Acetylmuramyl-tetrapeptide [periplasm] + H+ [periplasm] -> N-Acetyl-D-glucosamine(anhydrous)N-Acetylmuramyl-tetrapeptide [cytosol] + H+ [cytosol]

16. N-Acetyl-D-glucosamine(anhydrous)N-Acetylmuramyl-tetrapeptide amidase
   N-Acetyl-D-glucosamine(anhydrous)N-Acetylmuramyl-tetrapeptide + H2O -> L-alanine-D-glutamate-meso-2,6-diaminoheptanedioate-D-alanine + N-Acetyl-D-glucosamine(anhydrous)N-Acetylmuramic acid  (cytosol)
   Genes: WP_091523496.1

17. N-Acetyl-D-glucosamine(anhydrous)N-Acetylmuramyl-tetrapeptide L,D-carboxypeptidase
   N-Acetyl-D-glucosamine(anhydrous)N-Acetylmuramyl-tetrapeptide + H2O -> D-Alanine + N-Acetyl-D-glucosamine(anhydrous)N-Acetylmuramyl-tripeptide  (cytosol)

18. N-Acetyl-D-glucosamine(anhydrous)N-Acetylmuramyl-tripeptide amidase
   N-Acetyl-D-glucosamine(anhydrous)N-Acetylmuramyl-tripeptide + H2O -> L-alanine-D-glutamate-meso-2,6-diaminoheptanedioate + N-Acetyl-D-glucosamine(anhydrous)N-Acetylmuramic acid  (cytosol)
   Genes: WP_091523496.1

19. N-Acetyl-D-glucosamine(anhydrous)N-Acetylmuramyl-tripeptide beta -1,4-N-acetylglucosaminidase
   N-Acetyl-D-glucosamine(anhydrous)N-Acetylmuramyl-tripeptide + H2O -> N-Acetyl-D-glucosamine + 1,6-anhydrous-N-Acetylmuramyl-tripeptide  (cytosol)
   Genes: WP_091522360.1

20. Anhydrous-N-Acetylmuramyl-tripeptide amidase
   1,6-anhydrous-N-Acetylmuramyl-tripeptide + H2O -> L-alanine-D-glutamate-meso-2,6-diaminoheptanedioate + 1,6-anhydrous-N-Acetylmuramate  (cytosol)
   Genes: WP_091523496.1

21. N-Acetyl-D-glucosamine(anhydrous)N-Acetylmuramyl-tetrapeptide beta -1,4-N-acetylglucosaminidase
   N-Acetyl-D-glucosamine(anhydrous)N-Acetylmuramyl-tetrapeptide + H2O -> N-Acetyl-D-glucosamine + 1,6-anhydrous-N-Acetylmuramyl-tetrapeptide  (cytosol)
   Genes: WP_091522360.1

22. Anhydrous-N-Acetylmuramyl-tetrapeptide amidase
   1,6-anhydrous-N-Acetylmuramyl-tetrapeptide + H2O -> L-alanine-D-glutamate-meso-2,6-diaminoheptanedioate-D-alanine + 1,6-anhydrous-N-Acetylmuramate  (cytosol)
   Genes: WP_091523496.1

23. Murein D,D-endopeptidase (murein4px4p) (periplasm)
   H2O + Two disacharide linked murein units, tetrapeptide corsslinked tetrapeptide (A2pm->D-ala) (middle of chain) -> Two linked disacharide tetrapeptide murein units (uncrosslinked, middle of chain)  (periplasm)
   Genes: WP_091522005.1

24. Murein lytic transglycosylase (murein4p4p) (periplasm)
   Two linked disacharide tetrapeptide murein units (uncrosslinked, middle of chain) -> 2 N-Acetyl-D-glucosamine(anhydrous)N-Acetylmuramyl-tetrapeptide  (periplasm)
   Genes: WP_091517354.1 or WP_091521374.1 or WP_091521398.1 or WP_091521527.1 or WP_091521931.1

25. Murein L,D-endopeptidase (murein5px3p) (periplasm)
   H2O + Two disacharide linked murein units, pentapeptide corsslinked tripeptide (A2pm->A2pm) (middle of chain) -> Two linked disacharide pentapeptide and tripeptide murein units (uncrosslinked, middle of chain)  (periplasm)
   Genes: WP_091517577.1 or WP_091517579.1 or WP_091518872.1 or WP_091520256.1 or WP_091520296.1 or WP_091522704.1

26. Murein lytic transglycosylase (murein4p3p) (periplasm)
   Two linked disacharide tetrapeptide and tripeptide murein units (uncrosslinked, middle of chain) -> N-Acetyl-D-glucosamine(anhydrous)N-Acetylmuramyl-tripeptide + N-Acetyl-D-glucosamine(anhydrous)N-Acetylmuramyl-tetrapeptide  (periplasm)
   Genes: WP_091517354.1 or WP_091521374.1 or WP_091521398.1 or WP_091521527.1 or WP_091521931.1

27. N-Acetyl-D-glucosamine(anhydrous)N-Acetylmuramyl-tripeptide amidase (periplasm)
   N-Acetyl-D-glucosamine(anhydrous)N-Acetylmuramyl-tripeptide + H2O -> L-alanine-D-glutamate-meso-2,6-diaminoheptanedioate + N-Acetyl-D-glucosamine(anhydrous)N-Acetylmuramic acid  (periplasm)
   Genes: WP_091519882.1

28. Tripeptide (LalaDgluMdap) transport via ABC system (periplasm)
   ATP [cytosol] + H2O [cytosol] + L-alanine-D-glutamate-meso-2,6-diaminoheptanedioate [periplasm] -> L-alanine-D-glutamate-meso-2,6-diaminoheptanedioate [cytosol] + ADP [cytosol] + H+ [cytosol] + Phosphate [cytosol]
   Genes: (WP_091517404.1 and WP_091523904.1 and WP_091524274.1 and WP_091524339.1 and WP_091524693.1) or (WP_091517909.1 and WP_091523904.1 and WP_091524274.1 and WP_091524339.1 and WP_091524693.1) or (WP_091523904.1 and WP_091524272.1 and WP_091524274.1 and WP_091524339.1 and WP_091524693.1)

29. Murein lytic transglycosylase (murein3p3p) (periplasm)
   Two linked disacharide tripeptide murein units (uncrosslinked, middle of chain) -> 2 N-Acetyl-D-glucosamine(anhydrous)N-Acetylmuramyl-tripeptide  (periplasm)
   Genes: WP_091517354.1 or WP_091521374.1 or WP_091521398.1 or WP_091521527.1 or WP_091521931.1

Subsystem: Murein Recycling